One subsystem of AGORA2 Staphylococcus warneri L37603, a genome-scale metabolic model of Staphylococcus warneri L37603, version 2.01: 23 reactions and 30 genes.

- L-aspartate + ATP -> 4-Phospho-L-aspartate + ADP in the cytosol. aspartate kinase, irreversible, encoded by 596319.3.1196.peg or 596319.3.1261.peg.
- L-Aspartate 4-semialdehyde + NADP+ + phosphate <-> 4-Phospho-L-aspartate + H+ + NADPH in the cytosol. aspartate-semialdehyde dehydrogenase (EC 1.2.1.11), encoded by 596319.3.1262_2.peg.
- Choline + NAD+ -> betaine aldehyde + H+ + NADH in the cytosol. choline dehydrogenase (EC 1.1.1.-, 1.1.1.1), encoded by (WP_002452084.1 or STAWA0001_RS10030) or (WP_002450126.1 or WP_002450485.1).
- betaine aldehyde + H2O + NAD+ -> glycine betaine + 2 H+ + NADH in the cytosol. betaine-aldehyde dehydrogenase (EC 1.2.1.8), encoded by STAWA0001_RS10025.
- betaine aldehyde + H2O + NADP+ -> glycine betaine + 2 H+ + NADPH in the cytosol. betaine-aldehyde dehydrogenase (EC 1.2.1.8), encoded by STAWA0001_RS10025.
- H+ + 3-hydroxypyruvate + NADH <-> D-glycerate + NAD+ in the cytosol. glycerate dehydrogenase (EC 1.1.1.29), encoded by (STAWA0001_RS00850 or STAWA0001_RS03705) or (STAWA0001_RS03705 or STAWA0001_RS00850) or (STAWA0001_RS00850 or STAWA0001_RS03705).
- H+ + 3-hydroxypyruvate + NADPH <-> D-glycerate + NADP+ in the cytosol. Glycerate dehydrogenase (NADP) (EC 1.1.1.79, 1.1.1.81), encoded by (STAWA0001_RS03705 or STAWA0001_RS00850) or (STAWA0001_RS00850 or STAWA0001_RS03705).
- L-homoserine + NAD+ <-> L-Aspartate 4-semialdehyde + H+ + NADH in the cytosol. homoserine dehydrogenase (NADH) (EC 1.1.1.3), encoded by 596319.3.1197.peg.
- L-homoserine + NADP+ <-> L-Aspartate 4-semialdehyde + H+ + NADPH in the cytosol. homoserine dehydrogenase (NADPH) (EC 1.1.1.3), encoded by 596319.3.1197.peg.
- ATP + L-homoserine -> ADP + H+ + O-phosphonato-L-homoserine(2-) in the cytosol. homoserine kinase (EC 2.7.1.39), encoded by 596319.3.1199_6.peg.
- H2O + O-phosphonato-L-homoserine(2-) -> phosphate + L-threonine in the cytosol. Threonine Synthase (EC 4.2.3.1), encoded by 596319.3.1198.peg.
- L-threonine -> Acetaldehyde + Glycine in the cytosol. Threonine aldolase, encoded by 596319.3.1184.peg or 596319.3.224.peg.
- Glycine + H+ + Lipoylprotein -> S-Aminomethyldihydrolipoylprotein + CO2 in the cytosol. glycine-cleavage complex (EC 1.4.4.2), encoded by STAWA0001_RS09105 or STAWA0001_RS09100.
- S-Aminomethyldihydrolipoylprotein + 5,6,7,8-Tetrahydrofolate -> Dihydrolipolprotein + 5,10-Methylenetetrahydrofolate + Ammonium in the cytosol. glycine cleavage complex (EC 2.1.2.10), encoded by (STAWA0001_RS09095 and STAWA0001_RS03820) or (STAWA0001_RS03075 or WP_002450711.1).
- Dihydrolipolprotein + NAD+ -> H+ + Lipoylprotein + NADH in the cytosol. glycine-cleavage complex (EC 1.8.1.4), encoded by (unknown gene and STAWA0001_RS03820) or (STAWA0001_RS09105 and STAWA0001_RS03820 and STAWA0001_RS09100).
- L-serine + 5,6,7,8-Tetrahydrofolate <-> Glycine + H2O + 5,10-Methylenetetrahydrofolate in the cytosol. Glycine Hydroxymethyltransferase, Reversible (EC 2.1.2.1), encoded by 596319.3.1570.peg.
- Acetyl-CoA + Glycine -> L-2-amino-3-oxobutanoic acid + CoA in the cytosol. glycine C-acetyltransferase irreversible, encoded by 596319.3.1133_4.peg.
- NAD+ + L-threonine -> L-2-amino-3-oxobutanoic acid + H+ + NADH in the cytosol. L-threonine dehydrogenase (EC 1.1.1.103), encoded by 596319.3.1895.peg.
- L-threonine -> 2-Oxobutanoate + Ammonium in the cytosol. L-Threonine Deaminase (EC 4.3.1.19), encoded by 596319.3.1929_3.peg.
- 3-Phospho-D-glycerate + NAD+ <-> 3-phosphonatooxypyruvate(3-) + H+ + NADH in the cytosol. 3-Phospho-D-glycerateNAD+ 2-oxidoreductase (EC 1.1.1.95), encoded by 596319.3.167.peg or 596319.3.2090.peg.
- 3-phosphonatooxypyruvate(3-) + L-glutamate -> 2-Oxoglutarate + O-Phospho-L-serine in the cytosol. Phosphoserine Transaminase (EC 2.6.1.52), encoded by 596319.3.2091_3.peg.
- H2O + O-Phospho-L-serine -> phosphate + L-serine in the cytosol. Phosphoserine Phosphatase (L-Serine) (EC 3.1.3.3), encoded by 596319.3.2089_4.peg.
- Hydrogen sulfide + L-serine -> L-cysteine + H2O in the cytosol. L-Serine hydro-lyase (adding homocysteine), encoded by STAWA0001_RS06800.

Genes: 596319.3.1262_2.peg, 596319.3.1196.peg, 596319.3.1261.peg, STAWA0001_RS10025, WP_002452084.1, STAWA0001_RS10030, WP_002450126.1, WP_002450485.1, STAWA0001_RS06800, STAWA0001_RS09105, STAWA0001_RS09100, STAWA0001_RS09095, STAWA0001_RS03820, STAWA0001_RS03075, WP_002450711.1, 596319.3.1570.peg, 596319.3.1133_4.peg, STAWA0001_RS00850, STAWA0001_RS03705, 596319.3.1197.peg, 596319.3.1199_6.peg, 596319.3.167.peg, 596319.3.2090.peg, 596319.3.2091_3.peg, 596319.3.2089_4.peg, 596319.3.1184.peg, 596319.3.224.peg, 596319.3.1895.peg, 596319.3.1929_3.peg, 596319.3.1198.peg

Subsystem: Glycine, serine, alanine, and threonine metabolism